Valine, leucine, and isoleucine metabolism in Clostridium magnum DSM 2767
Subsystem of EMBL GEMs Clostridium magnum DSM 2767, a genome-scale metabolic model of Clostridium magnum DSM 2767. It holds 15 reactions and 20 genes.
The model file names no subsystems; reactions are grouped by the subsystem or pathway that their identifiers have in BiGG, VMH, KEGG or MetaCyc, so a group may be only a fragment of its pathway.

1. Acetolactate synthase, EC 2.2.1.6
   H+ + 2 Pyruvate → (S)-2-Acetolactate + CO2  (cytosol)
   Genes: WP_066623574.1 or WP_066623733.1 or (WP_066625012.1 and WP_066627689.1)

2. Ketol-acid reductoisomerase (2,3-dihydroxy-3-methylbutanoate), EC 1.1.1.86
   (R)-2,3-Dihydroxy-3-methylbutanoate + NADP+ ⇌ (S)-2-Acetolactate + H+ + NADPH  (cytosol)
   Genes: WP_066623576.1 or WP_066623754.1

3. Dihydroxy-acid dehydratase (2,3-dihydroxy-3-methylbutanoate), EC 4.2.1.9
   (R)-2,3-Dihydroxy-3-methylbutanoate → 3-Methyl-2-oxobutanoate + H2O  (cytosol)
   Genes: WP_066620767.1 or WP_066624450.1 or WP_066626242.1

4. 2-isopropylmalate synthase, EC 2.3.3.13
   3-Methyl-2-oxobutanoate + Acetyl-CoA + H2O → 3-Carboxy-3-hydroxy-4-methylpentanoate + CoA + H+  (cytosol)
   Genes: WP_066623753.1

5. 2-isopropylmalate hydratase, EC 4.2.1.33
   2-Isopropylmaleate + H2O ⇌ 3-Carboxy-3-hydroxy-4-methylpentanoate  (cytosol)
   Genes: (WP_066623750.1 and WP_082831941.1) or (WP_082831887.1 and WP_082831994.1)

6. Valine transaminase, EC 2.6.1.6
   2-Oxoglutarate + L-Valine ⇌ 3-Methyl-2-oxobutanoate + L-Glutamate  (cytosol)
   Genes: WP_066618933.1 or WP_066626250.1

7. Isoleucine transaminase, EC 2.6.1.42
   2-Oxoglutarate + L-Isoleucine ⇌ (S)-3-Methyl-2-oxopentanoate + L-Glutamate  (cytosol)
   Genes: WP_066618933.1 or WP_066626250.1

8. Leucine transaminase, EC 2.6.1.67
   2-Oxoglutarate + L-Leucine ⇌ 4-Methyl-2-oxopentanoate + L-Glutamate  (cytosol)
   Genes: WP_066618933.1 or WP_066626250.1

9. 3-isopropylmalate dehydrogenase, EC 1.1.1.85
   3-Carboxy-2-hydroxy-4-methylpentanoate + NAD+ → 3-Carboxy-4-methyl-2-oxopentanoate + H+ + NADH  (cytosol)
   Genes: WP_066623747.1 or WP_066626019.1

10. 2-Oxo-4-methyl-3-carboxypentanoate decarboxylation, EC 1.1.1.85
   3-Carboxy-4-methyl-2-oxopentanoate + H+ → 4-Methyl-2-oxopentanoate + CO2  (cytosol)
   Genes: WP_066626019.1 (can also be spontaneous)

11. 3-isopropylmalate dehydratase, EC 4.2.1.33
   3-Carboxy-2-hydroxy-4-methylpentanoate ⇌ 2-Isopropylmaleate + H2O  (cytosol)
   Genes: (WP_066623750.1 and WP_082831941.1) or (WP_082831887.1 and WP_082831994.1)

12. L-threonine deaminase, EC 4.3.1.19
   L-Threonine → 2-Oxobutanoate + Ammonium  (cytosol)
   Genes: WP_066617384.1 or WP_066621591.1

13. 2-aceto-2-hydroxybutanoate synthase, EC 2.2.1.6
   2-Oxobutanoate + H+ + Pyruvate → (S)-2-Aceto-2-hydroxybutanoate + CO2  (cytosol)
   Genes: (WP_066623574.1 and WP_066625012.1) or (WP_066623733.1 and WP_066625012.1) or (WP_066625012.1 and WP_066627689.1)

14. Ketol-acid reductoisomerase (2-Acetolactate), EC 1.1.1.86
   (S)-2-Aceto-2-hydroxybutanoate + H+ + NADPH ⇌ (R)-2,3-Dihydroxy-3-methylpentanoate + NADP+  (cytosol)
   Genes: WP_066623576.1 or WP_066623754.1

15. Dihydroxy-acid dehydratase (2,3-dihydroxy-3-methylpentanoate), EC 4.2.1.9
   (R)-2,3-Dihydroxy-3-methylpentanoate → (S)-3-Methyl-2-oxopentanoate + H2O  (cytosol)
   Genes: WP_066624450.1 or WP_066626242.1

Genes: WP_066623574.1, WP_066625012.1, WP_066623733.1, WP_066627689.1, WP_066620767.1, WP_066624450.1, WP_066626242.1, WP_066618933.1, WP_066626250.1, WP_066623747.1, WP_066626019.1, WP_066623750.1, WP_082831941.1, WP_082831887.1, WP_082831994.1, WP_066623753.1, WP_066623576.1, WP_066623754.1, WP_066617384.1, WP_066621591.1